Gut microbiome atlas model msp_0895: Nicotinate and nicotinamide metabolism
Organism: Acetobacter sp. CAG:977 (metagenomic species pangenome msp_0895)
14 reactions.
The model file names no subsystems; reactions are grouped by the subsystem or pathway that their identifiers have in BiGG, VMH, KEGG or MetaCyc, so a group may be only a fragment of its pathway.

1. NAD+ phosphohydrolase, EC 3.6.1.22, 3.6.1.9
   H2O + NAD → AMP + Nicotinamide ribonucleotide  (cytosol)

2. ATP:nicotinamide-nucleotide adenylyltransferase, EC 2.7.7.1, 2.7.7.18
   ATP + Nicotinamide ribonucleotide ⇌ NAD + PPi  (cytosol)

3. Nicotinamide ribonucleotide phosphohydrolase, EC 3.1.3.5
   H2O + Nicotinamide ribonucleotide → Phosphate + H+ + N-Ribosylnicotinamide  (cytosol)

4. N-Ribosylnicotinamide ribohydrolase, EC 3.2.2.1
   H2O + N-Ribosylnicotinamide → H+ + D-Ribose + Nicotinamide  (cytosol)

5. N-Ribosylnicotinamide:orthophosphate ribosyltransferase, EC 2.4.2.1
   Phosphate + N-Ribosylnicotinamide ⇌ Nicotinamide + Ribose 1-phosphate  (cytosol)

6. Nicotinate D-ribonucleoside:orthophosphate ribosyltransferase, EC 2.4.2.1
   Phosphate + Nicotinate D-ribonucleoside ⇌ Niacin + Ribose 1-phosphate  (cytosol)

7. Nicotinate D-ribonucleotide:pyrophosphate phosphoribosyltransferase, EC 2.4.2.11
   PPi + Nicotinate ribonucleotide ⇌ H+ + PRPP + Niacin  (cytosol)

8. ATP:NAD+ 2'-phosphotransferase, EC 2.7.1.23
   ATP + NAD → NADP + ADP  (cytosol)

9. nicotinate:NADP+ 6-oxidoreductase (hydroxylating), EC 1.17.1.5
   NADPH + H+ + 6-Hydroxynicotinate → H2O + NADP + Niacin  (cytosol)

10. Deamino-NAD+:ammonia ligase (AMP-forming), EC 6.3.1.5
   ATP + NH3 + Deamido-NAD → NAD + PPi + AMP  (cytosol)

11. Deamido-NAD+:L-glutamine amido-ligase (AMP-forming), EC 6.3.5.1
   H2O + ATP + L-Glutamine + Deamido-NAD → NAD + PPi + AMP + L-Glutamate  (cytosol)

12. Deamino-NAD+ nucleotidohydrolase, EC 3.6.1.9, 3.6.1.22
   H2O + Deamido-NAD → AMP + Nicotinate ribonucleotide  (cytosol)

13. ATP:nicotinamide-nucleotide adenylyltransferase, EC 2.7.7.1, 2.7.7.18
   ATP + Nicotinate ribonucleotide ⇌ PPi + Deamido-NAD  (cytosol)

14. Nicotinate D-ribonucleotide phosphohydrolase, EC 3.1.3.5
   H2O + Nicotinate ribonucleotide → Phosphate + H+ + Nicotinate D-ribonucleoside  (cytosol)